Organism: Rattus norvegicus (translated from human by orthology)
Evidence: text mining, prediction, high-throughput screens or automatic expansion of pathway diagrams; not curated as such by hand

Text-mined or predicted regulation:
- Erbb2 acts on [this gene product] [NetworKIN; PMID 17570479]
- Insr acts on [this gene product] [NetworKIN; PMID 17570479]
- Signalling regulators without a cited paper, each acts on [this gene product]: A6IF76 [Li2012]
- Esr1 induces transcription of [this gene product] [ExTRI; PMID 17685427, 20484412]
- Sp1 (Transcription factor Sp1) induces transcription of [this gene product] [ExTRI; PMID 10751319, 9918860]
- Bclaf1 induces transcription of [this gene product] [ExTRI; PMID 17312387]
- Ezh2 induces transcription of [this gene product] [ExTRI; PMID 19289832]
- Hnf4a induces transcription of [this gene product] [ExTRI, PAZAR, DoRothEA confidence D; PMID 17295683]
- Htatip2 induces transcription of [this gene product] [ExTRI; PMID 19423615]
- Myc (Myc proto-oncogene protein) induces transcription of [this gene product] [ExTRI; PMID 11509615]
- Sp3 induces transcription of [this gene product] [ExTRI; PMID 17685427]
- Sp7 induces transcription of [this gene product] [ExTRI; PMID 22056560]
- Spi1 induces transcription of [this gene product] [ExTRI; PMID 19423615]
- Tp53 (Cellular tumor antigen p53) regulates transcription of [this gene product] [PAZAR, DoRothEA confidence D; PMID 21394211]
- Transcription factors without a cited paper, each regulates transcription of [this gene product]: A0A8I5ZMQ8, A6IHU9, Tfap2c [PAZAR, DoRothEA confidence D]; A0A8I6GBK7, A6I0N3, Ehf, Hsf1, Pknox1, Prdm14, Twist1, Zfp1007l1, Zfp273l-ps1 [ReMap, DoRothEA confidence D]; A6KC47 [ARACNe-GTEx, PAZAR, DoRothEA confidence D]; Zfp263 [PAZAR, ReMap, DoRothEA confidence B]

Target: Ephb2
Identifier: F1MAJ0